Cmtr2
Organism: Mus musculus (translated from human by orthology)
Identifier: Q8BWQ4
Protein name: Cap-specific mRNA (nucleoside-2'-O-)-methyltransferase 2

Regulation collected from pathway and interaction resources:
1. E2f4 (Transcription factor E2F4) regulates transcription of Cmtr2 [HTRIdb; PMID 17531812]